L-histidine degradation into L-glutamate in Segniliparus rotundus DSM 44985

Class: Amino-acid degradation. Proteins placed by automatic annotation (unreviewed entries).

Sub-pathway: N-formimidoyl-L-glutamate from L-histidine
Step 1 of 3: histidine ammonia-lyase (EC 4.3.1.3). Genes: Srot_2481 (D6ZBG8)
  L-histidine = trans-urocanate + NH4(+) [RHEA:21232]
Step 2 of 3: urocanate hydratase (EC 4.2.1.49). Genes: hutU (Srot_2483, D6ZBH0)
  4-imidazolone-5-propanoate = trans-urocanate + H2O [RHEA:13101]
Step 3 of 3: imidazolonepropionase (EC 3.5.2.7). Genes: hutI (Srot_2486, D6ZBH3)
  4-imidazolone-5-propanoate + H2O = N-formimidoyl-L-glutamate [RHEA:23660]
